One subsystem of AGORA2 Mitsuokella jalaludinii ERR1022286, a genome-scale metabolic model of Mitsuokella jalaludinii ERR1022286, version 2.01: 5 reactions and 6 genes.
Reactions are grouped by the subsystem they have in other AGORA2 strains.

reaction | equation | compartment | EC | gene rule | PMID
a-galactosidase (stachyose) | Water + Stachyose <-> D-Galactose + Raffinose | cytoplasm | 3.2.1.22 | ERR1022286.contigs.RAST.CDS.1466 or ERR1022286.contigs.RAST.CDS.434 | -
Raffinose galactohydrolase | Water + Raffinose -> D-Galactose + Sucrose | cytoplasm | 3.2.1.22 | ERR1022286.contigs.RAST.CDS.1466 or ERR1022286.contigs.RAST.CDS.434 | -
sucrose hydrolyzing enzyme | Water + Sucrose -> D-Fructose + D-glucose | cytoplasm | 3.2.1.26 | ERR1022286.contigs.RAST.CDS.1581 | -
raffinose hydrolyzing enzyme | Water + Raffinose -> D-Fructose + Melibiose | cytoplasm | 3.2.1.26 | ERR1022286.contigs.RAST.CDS.270 or ERR1022286.contigs.RAST.CDS.229 or ERR1022286.contigs.RAST.CDS.226 | -
a-galactosidase (melibiose) | Water + Melibiose -> D-Galactose + D-glucose | cytoplasm | 3.2.1.22 | ERR1022286.contigs.RAST.CDS.1466 or ERR1022286.contigs.RAST.CDS.434 | -

Genes: ERR1022286.contigs.RAST.CDS.1466, ERR1022286.contigs.RAST.CDS.434, ERR1022286.contigs.RAST.CDS.270, ERR1022286.contigs.RAST.CDS.229, ERR1022286.contigs.RAST.CDS.226, ERR1022286.contigs.RAST.CDS.1581

Subsystem: Plant polysaccharide degradation